Pentose phosphate pathway in Bartonella rochalimae ATCC BAA-1498

Class: Carbohydrate degradation. Proteins placed by automatic annotation (unreviewed entries).

Sub-pathway: D-ribose 5-phosphate from D-ribulose 5-phosphate (non-oxidative stage)
Step 1 of 1: ribose-5-phosphate isomerase (EC 5.3.1.6). Genes: rpiA (O99_00349, E6YM48)
  aldehydo-D-ribose 5-phosphate = D-ribulose 5-phosphate [RHEA:14657]

Sub-pathway: D-glyceraldehyde 3-phosphate and beta-D-fructose 6-phosphate from D-ribose 5-phosphate and D-xylulose 5-phosphate (non-oxidative stage)
Step 2 of 3: transaldolase (EC 2.2.1.2). Genes: tal (O99_00839, E6YNH5)
  D-sedoheptulose 7-phosphate + D-glyceraldehyde 3-phosphate = D-erythrose 4-phosphate + beta-D-fructose 6-phosphate [RHEA:17053]

Sub-pathway: D-ribulose 5-phosphate from D-glucose 6-phosphate (oxidative stage)
Step 2 of 3: 6-phosphogluconolactonase (EC 3.1.1.31). Genes: pgl (O99_00146, E6YKA9)
  6-phospho-D-glucono-1,5-lactone + H2O = 6-phospho-D-gluconate + H(+) [RHEA:12556]
